Glycine and Serine Metabolism in Mycobacterium noviomagense DSM 45145
Subsystem of EMBL GEMs Mycobacterium noviomagense DSM 45145, a genome-scale metabolic model of Mycobacterium noviomagense DSM 45145. It holds 8 reactions and 10 genes.
The model file names no subsystems; reactions are grouped by the subsystem or pathway that their identifiers have in BiGG, VMH, KEGG or MetaCyc, so a group may be only a fragment of its pathway.

reaction | equation | compartment | EC | gene rule | PMID
D-serine dehydrogenase | Nicotinamide adenine dinucleotide phosphate + D-Serine <=> 2-Aminomalonate semialdehyde + H+ + Nicotinamide adenine dinucleotide phosphate - reduced | cytosol | - | WP_083090034.1 | -
L-serine dehydrogenase | Nicotinamide adenine dinucleotide phosphate + L-Serine <=> 2-Aminomalonate semialdehyde + H+ + Nicotinamide adenine dinucleotide phosphate - reduced | cytosol | 1.1.1.276 | WP_083088083.1 or WP_083090034.1 | -
Glycerate kinase | ATP + (R)-Glycerate => D-Glycerate 2-phosphate + ADP + H+ | cytosol | 2.7.1.31 | - | -
Phosphoglycerate dehydrogenase | 3-Phospho-D-glycerate + Nicotinamide adenine dinucleotide => 3-Phosphohydroxypyruvate + H+ + Nicotinamide adenine dinucleotide - reduced | cytosol | 1.1.1.95 | WP_083088101.1 or WP_083088265.1 | -
Phosphoserine transaminase | 3-Phosphohydroxypyruvate + L-Glutamate => 2-Oxoglutarate + O-Phospho-L-serine | cytosol | 2.6.1.52 | WP_083087641.1 | -
Phosphoserine phosphatase (L-serine) | H2O + O-Phospho-L-serine => Phosphate + L-Serine | cytosol | 3.1.3.3 | WP_083088352.1 or WP_083089829.1 | -
Glycine hydroxymethyltransferase, reversible | L-Serine + 5,6,7,8-Tetrahydrofolate <=> Glycine + H2O + 5,10-Methylenetetrahydrofolate | cytosol | 2.1.2.1 | WP_083089561.1 or WP_083089597.1 | -
L-threonine dehydrogenase | Nicotinamide adenine dinucleotide + L-Threonine => L-2-Amino-3-oxobutanoate + H+ + Nicotinamide adenine dinucleotide - reduced | cytosol | 1.1.1.103 | WP_083088270.1 | -

Genes: WP_083090034.1, WP_083089561.1, WP_083089597.1, WP_083088083.1, WP_083088101.1, WP_083088265.1, WP_083087641.1, WP_083088352.1, WP_083089829.1, WP_083088270.1